alpha-Linolenic acid metabolism - Flavobacterium gilvum
KEGG pathway fgl00592
Organism: Flavobacterium gilvum (Prokaryotes > Bacteria > Bacteroidota > Flavobacterium)
Derived from the reference map by orthology, which does not show that the pathway is active here.
Class: Metabolism > Lipid metabolism

Reactions:
3-Oxo-OPC8-CoA => OPC6-CoA. OPC6-CoA + Acetyl-CoA <=> CoA + 3-Oxo-OPC8-CoA (R07891, EC 2.3.1.16). Catalysed by acetyl-CoA acyltransferase: EM308_10300.
3-Oxo-OPC6-CoA => OPC4-CoA. OPC4-CoA + Acetyl-CoA <=> CoA + 3-Oxo-OPC6-CoA (R07895, EC 2.3.1.16). Catalysed by acetyl-CoA acyltransferase: EM308_10300.
3-Oxo-OPC4-CoA => (+)-7-Isojasmonic acid CoA. (+)-7-Isojasmonic acid CoA + Acetyl-CoA <=> CoA + 3-Oxo-OPC4-CoA (R07899, EC 2.3.1.16). Catalysed by acetyl-CoA acyltransferase: EM308_10300.
